RNA processing > organelle machinery > pre-mRNA splicing > plastidial RNA splicing > group-II intron splicing > splicing factor (THA8)
Punica granatum, MapMan bin assignment (PLAZA 5.0)

Identifier: 16.11.4.1.1.7
Parent bin: RNA processing > organelle machinery > pre-mRNA splicing > plastidial RNA splicing > group-II intron splicing

Genes assigned to this bin (1):
- PGR102G0575
